[NiFe] hydrogenase maturation in Clostridium celatum DSM 1785

Class: Protein modification. Proteins placed by automatic annotation (unreviewed entries).

Member. Genes: HMPREF0216_02291 (L1QDF4)
  C-terminal L-cysteinyl-[HypE protein] + carbamoyl phosphate + ATP + H2O = C-terminal S-carboxamide-L-cysteinyl-[HypE protein] + AMP + phosphate + diphosphate + H(+) [RHEA:55636]
